superpathway of L-lysine, L-threonine and L-methionine biosynthesis II

Organism: Zea mays
Source: CornCyc table of 20230103 (computationally predicted pathway/genome database)

Identifier: PWY-724
Pathway class: Amino Acid Biosynthesis
Sub-pathways: L-lysine biosynthesis VI; L-homoserine biosynthesis; L-methionine biosynthesis II; L-threonine biosynthesis
Evidence in the reference record: computational

Summary (from the reference record of this pathway):
Summary from MetaCyc: Unlike the microbial aspartate superpathway where O-succinyl-homoserine is the intermediate for methionine biosynthesis from homoserine whereas O-phospho-homoserine is the intermediate for threonine biosynthesis (see superpathway of L-lysine, L-threonine and L-methionine biosynthesis I), plants utilize O-phospho-homoserine for the synthesis of both methionine and threonine. Thus in the plant aspartate superpathway O-phospho-homoserine is the branching point for methione and threonine biosynthesis, whereas in the microbial super pathway homoserine is the branching point.

Steps:
[L-homoserine biosynthesis]
1. L-aspartate + ATP => L-aspartyl-4-phosphate + ADP (EC 2.7.2.4; ASPARTATEKIN-RXN)
   enzyme: aspartate kinase, encoded by Zm00001eb064530, Zm00001eb094670, Zm00001eb097580, Zm00001eb142510, Zm00001eb145010, Zm00001eb177530, Zm00001eb220040, Zm00001eb257150, Zm00001eb280160, Zm00001eb299320, Zm00001eb309070, Zm00001eb415810, Zm00001eb420300
2. L-aspartyl-4-phosphate + NADPH + H+ <=> L-aspartate 4-semialdehyde + phosphate + NADP+ (EC 1.2.1.11; ASPARTATE-SEMIALDEHYDE-DEHYDROGENASE-RXN)
   enzyme: aspartate-semialdehyde dehydrogenase, encoded by Zm00001eb214360
3. L-aspartate 4-semialdehyde + NAD(P)H + H+ => L-homoserine + NAD(P)+ (EC 1.1.1.3; HOMOSERDEHYDROG-RXN)
   enzyme: homoserine dehydrogenase, encoded by Zm00001eb097580, Zm00001eb177530, Zm00001eb220040, Zm00001eb309070, Zm00001eb405410
[L-methionine biosynthesis II]
4. L-homoserine + ATP => H+ + O-phospho-L-homoserine + ADP (EC 2.7.1.39; HOMOSERKIN-RXN)
   no enzyme is linked to this step in the database
5. L-cysteine + O-phospho-L-homoserine => L-cystathionine + phosphate (EC 2.5.1.48; CYSPH-RXN)
   no enzyme is linked to this step in the database
6. L-cystathionine => 2-aminoprop-2-enoate + L-homocysteine (EC 4.4.1.8; RXN-15131)
   no enzyme is linked to this step in the database
7. 2-aminoprop-2-enoate => 2-iminopropanoate (RXN-15124; spontaneous)
8. 2-iminopropanoate + H2O => pyruvate + ammonium (EC 3.5.99.10; RXN-15127; spontaneous)
   enzyme: 2-iminopropanoate deaminase, encoded by Zm00001eb322650
9. 5-methyltetrahydropteroyl tri-L-glutamate + L-homocysteine => tetrahydropteroyl tri-L-glutamate + L-methionine (EC 2.1.1.14; HOMOCYSMET-RXN)
   enzyme: cobalamin-independent homocysteine transmethylase, encoded by Zm00001eb032290, Zm00001eb052750, Zm00001eb218320
   enzyme: 5-methyltetrahydropteroyltriglutamate--homocysteine S-methyltransferase, encoded by Zm00001eb221530
   follows step 6
[L-lysine biosynthesis VI]
10. pyruvate + L-aspartate 4-semialdehyde => (2S,4S)-4-hydroxy-2,3,4,5-tetrahydrodipicolinate + H2O + H+ (EC 4.3.3.7; DIHYDRODIPICSYN-RXN)
   enzyme: 4-hydroxy-tetrahydrodipicolinate synthase, encoded by Zm00001eb073410, Zm00001eb389290
   follows step 2
11. (2S,4S)-4-hydroxy-2,3,4,5-tetrahydrodipicolinate + NAD(P)H + H+ => (S)-2,3,4,5-tetrahydrodipicolinate + NAD(P)+ + H2O (EC 1.17.1.8; RXN-14014)
   enzyme: 4-hydroxy-tetrahydrodipicolinate reductase, encoded by Zm00001eb001140, Zm00001eb176170, Zm00001eb398800
12. (S)-2,3,4,5-tetrahydrodipicolinate + L-glutamate + H2O + H+ <=> L,L-diaminopimelate + 2-oxoglutarate (EC 2.6.1.83; RXN-7737)
   enzyme: L,L-diaminopimelate aminotransferase, encoded by Zm00001eb008180, Zm00001eb013940, Zm00001eb396620, Zm00001eb396630, Zm00001eb421210
13. L,L-diaminopimelate => meso-diaminopimelate (EC 5.1.1.7; DIAMINOPIMEPIM-RXN)
   enzyme: diaminopimelate epimerase, encoded by Zm00001eb028810, Zm00001eb136710
14. meso-diaminopimelate + H+ => L-lysine + CO2 (EC 4.1.1.20; DIAMINOPIMDECARB-RXN)
   enzyme: diaminopimelate decarboxylase, encoded by Zm00001eb164230, Zm00001eb406820
[L-threonine biosynthesis]
15. O-phospho-L-homoserine + H2O => phosphate + L-threonine (EC 4.2.3.1; THRESYN-RXN)
   enzyme: threonine synthase, encoded by Zm00001eb022690, Zm00001eb088230, Zm00001eb156020, Zm00001eb249030, Zm00001eb284240, Zm00001eb294790
   follows step 4

Genes (40): Zm00001eb064530, Zm00001eb094670, Zm00001eb097580, Zm00001eb142510, Zm00001eb145010, AKHSDH1, Zm00001eb220040, Zm00001eb257150, Zm00001eb280160, Zm00001eb299320, Zm00001eb309070, Zm00001eb415810, Zm00001eb420300, Zm00001eb214360, Zm00001eb405410, Zm00001eb322650, Zm00001eb032290, Zm00001eb052750, Zm00001eb218320, Zm00001eb221530, Zm00001eb073410, Zm00001eb389290, Zm00001eb001140, Zm00001eb176170, Zm00001eb398800, Zm00001eb008180, Zm00001eb013940, Zm00001eb396620, Zm00001eb396630, Zm00001eb421210, Zm00001eb028810, Zm00001eb136710, Zm00001eb164230, Zm00001eb406820, Zm00001eb022690, Zm00001eb088230, Zm00001eb156020, Zm00001eb249030, Zm00001eb284240, Zm00001eb294790
